Organism: Arabidopsis lyrata
Source: PlantRegMap
Method: promoter motif matches that lie in conserved elements or pass the FunTFBS conservation filter

Targets with a functional binding site (FunTFBS) (19):
332990 476379 907971 489502 485244 937305 483663 924468 922939 471794 475391 944834 483815 471353 485729 926713 897581 482341 487319

Targets with a motif in a conserved element (103):
315447, 315469, 319376, 321237, 324883, 327304, 330245, 330667, 331241, 338031, 344080, 349241, 357601, 359026, 471638, 471840, 472641, 473059, 473197, 474670, 475696, 476761, 477565, 477973, 478064,
478066, 478067, 480365, 480474, 481150, 481739, 481961, 482208, 482690, 482729, 483101, 484689, 484810, 484876, 485205, 485891, 487432, 488074, 488180, 488253, 488277, 488515, 488825, 489336, 489848,
490313, 491869, 492427, 493030, 493537, 494014, 494550, 495448, 496726, 497379, 888546, 890477, 892752, 895377, 896392, 901222, 904265, 907079, 909785, 912012, 915044, 917090, 920029, 920472, 921758,
924173, 924774, 926113, 927555, 927850, 928124, 928240, 928750, 928901, 929021, 930999, 931629, 934549, 935175, 935712, 938226, 938344, 940980, 941538, 942040, 944970, 944988, 947013, 947766, 948358,
949937, 950184, 951951

Regulon: 895588 targets
